Organism: Brassica rapa
Source: MapMan bin assignment (PLAZA 5.0)

Genes assigned to this bin (2):
- BraA07t29976Z
- BraA09t40434Z

MapMan bin: Coenzyme metabolism > chlorophyll metabolism > chlorophyll biosynthesis > Mg-protoporphyrin IX monomethylester cyclase complex > catalytic component CRD1
Identifier: 7.13.1.3.1
Parent bin: Coenzyme metabolism > chlorophyll metabolism > chlorophyll biosynthesis > Mg-protoporphyrin IX monomethylester cyclase complex
